Oxidative phosphorylation in Paraburkholderia ginsengisoli

Class: Energy metabolism. Proteins placed by automatic annotation (unreviewed entries).

Member: cytochrome-c oxidase (EC 7.1.1.9). Genes: ctaD (I6I06_09995, A0A7T4MZU8), ctaD (I6I06_20010, A0A7T4TBQ7)
  4 Fe(II)-[cytochrome c] + O2 + 8 H(+)(in) = 4 Fe(III)-[cytochrome c] + 2 H2O + 4 H(+)(out) [RHEA:11436]
